Organism: Paractinoplanes atraurantiacus. Proteins placed by automatic annotation (unreviewed entries).

Sub-pathway: dUMP from dCTP
Step 1 of 1: dCTP deaminase (dUMP-forming) (EC 3.5.4.30). Genes: dcd (SAMN05421748_12553, A0A285JSL2)
  dCTP + 2 H2O = dUMP + NH4(+) + diphosphate [RHEA:19205]

Sub-pathway: dUMP from dCTP (dUTP route)
Step 2 of 2: dUTP diphosphatase (EC 3.6.1.23). Genes: dut (SAMN05421748_1105, A0A285IN77)
  dUTP + H2O = dUMP + diphosphate + H(+) [RHEA:10248]

Pathway: dUMP biosynthesis (pyrimidine metabolism) in Paractinoplanes atraurantiacus.
